A KEGG organism pathway
Organism: Drosophila miranda (Eukaryotes > Animals > Insects > Diptera)
Genes are placed on KEGG's reference pathway by orthology. The organism may not use every step.

Reactions
Hydrogen selenide => Selenophosphoric acid. ATP + Hydrogen selenide + H2O <=> AMP + Selenophosphoric acid + Orthophosphate (R03595, EC 2.7.9.3). Catalysed by selenide, water dikinase: 108151195, Sps2 (108156000), 108158595, 108161307, 108165404, 117188823, 117192945.
O-Phosphoseryl-tRNA(Sec) + Selenophosphoric acid => L-Selenocysteinyl-tRNA(Sec). O-Phosphoseryl-tRNA(Sec) + Selenophosphoric acid + H2O <=> L-Selenocysteinyl-tRNA(Sec) + 2 Orthophosphate (R08224, EC 2.9.1.2). Catalysed by O-phospho-L-seryl-tRNASec:L-selenocysteinyl-tRNA synthase: 108156354.
Selenate => Adenylyl selenate. ATP + Selenate <=> Diphosphate + Adenylyl selenate (R04929, EC 2.7.7.4). Catalysed by 3'-phosphoadenosine 5'-phosphosulfate synthase: Papss (108153075).
Se-Methyl-L-selenocysteine => Methaneselenol. Se-Methyl-L-selenocysteine + H2O <=> Pyruvate + Ammonia + Methaneselenol (R09366, EC 4.4.1.1, 4.4.1.13). Catalysed by kynurenine---oxoglutarate transaminase / cysteine-S-conjugate beta-lyase / glutamine---phenylpyruvate transaminase: Kyat (108155108); cystathionine gamma-lyase: Cth (117188663).
Se-Methyl-L-selenocysteine => Methylselenopyruvate. Se-Methyl-L-selenocysteine + 4-Methylthio-2-oxobutanoic acid <=> Methylselenopyruvate + L-Methionine (R09373, EC 2.6.1.-). Catalysed by kynurenine---oxoglutarate transaminase / cysteine-S-conjugate beta-lyase / glutamine---phenylpyruvate transaminase: Kyat.
L-Selenocystathionine => Selenohomocysteine. L-Selenocystathionine + H2O <=> Selenohomocysteine + Ammonia + Pyruvate (R04941, EC 4.4.1.13). Catalysed by kynurenine---oxoglutarate transaminase / cysteine-S-conjugate beta-lyase / glutamine---phenylpyruvate transaminase: Kyat.
L-Selenomethionine => Methaneselenol. L-Selenomethionine + H2O <=> Methaneselenol + Ammonia + 2-Oxobutanoate (R04770, EC 4.4.1.1). Catalysed by cystathionine gamma-lyase: Cth.
L-Selenomethionine => Selenomethionyl-tRNA(Met). ATP + L-Selenomethionine + tRNA(Met) <=> AMP + Diphosphate + Selenomethionyl-tRNA(Met) (R04773, EC 6.1.1.10). Catalysed by methionyl-tRNA synthetase: MetRS-m (108157025), 108160306, 117189484.
Selenite => Hydrogen selenide. Hydrogen selenide + 3 NADP+ + 3 H2O <=> Selenite + 3 NADPH + 5 H+ (R03596, EC 1.8.1.9). Catalysed by thioredoxin reductase (NADPH): Trxr1 (108152604), Trxr2 (108153668).
L-Seryl-tRNA(Sec) => O-Phosphoseryl-tRNA(Sec). L-Seryl-tRNA(Sec) + ATP <=> O-Phosphoseryl-tRNA(Sec) + ADP (R08223, EC 2.7.1.164). Catalysed by O-phosphoseryl-tRNA(Sec) kinase: Pstk (108152639).
Methylselenic acid => Methaneselenol. 2 NADPH + 2 H+ + Methylselenic acid <=> 2 NADP+ + 2 H2O + Methaneselenol (R09372, EC 1.8.1.9). Catalysed by thioredoxin reductase (NADPH): Trxr1, Trxr2.

The pathway described above: Selenocompound metabolism - Drosophila miranda
KEGG pathway dmn00450
Class: Metabolism > Metabolism of other amino acids
